MapMan bin: Nucleotide metabolism > pyrimidines > de novo biosynthesis > dihydroorotase
Species: Oropetium thomaeum
Database: MapMan bin assignment (PLAZA 5.0)
Identifier: 6.2.1.3
Parent bin: Nucleotide metabolism > pyrimidines > de novo biosynthesis

Genes assigned to this bin (1):
- Ot_Chr3_g12482
